Organism: Aspergillus indologenus CBS 114.80. Proteins placed by automatic annotation (unreviewed entries).

Sub-pathway: D-glyceraldehyde 3-phosphate and glycerone phosphate from D-glucose
Step 1 of 4: hexokinase (EC 2.7.1.1). Genes: BP00DRAFT_348801 (A0A2V5I2T6), BP00DRAFT_442614 (A0A2V5J185)
  a D-hexose + ATP = a D-hexose 6-phosphate + ADP + H(+) [RHEA:22740]
  D-fructose + ATP = D-fructose 6-phosphate + ADP + H(+) [RHEA:16125]
Step 2 of 4: glucose-6-phosphate isomerase (EC 5.3.1.9). Genes: pgi (BP00DRAFT_423706, A0A2V5IIJ2)
  alpha-D-glucose 6-phosphate = beta-D-fructose 6-phosphate [RHEA:11816]
Step 3 of 4: 6-phosphofructokinase (EC 2.7.1.11). Genes: BP00DRAFT_377429 (A0A2V5HVL8)
  beta-D-fructose 6-phosphate + ATP = beta-D-fructose 1,6-bisphosphate + ADP + H(+) [RHEA:16109]
Step 4 of 4: fructose-bisphosphate aldolase (EC 4.1.2.13). Genes: BP00DRAFT_430556 (A0A2V5HQW0), BP00DRAFT_445075 (A0A2V5IW78), BP00DRAFT_363707 (A0A2V5JFR8)
  beta-D-fructose 1,6-bisphosphate = D-glyceraldehyde 3-phosphate + dihydroxyacetone phosphate [RHEA:14729]

Sub-pathway: D-glyceraldehyde 3-phosphate from glycerone phosphate
Step 1 of 1: triose-phosphate isomerase (EC 5.3.1.1). Genes: BP00DRAFT_240952 (A0A2V5HXX6), BP00DRAFT_431145 (A0A2V5IAM6)
  D-glyceraldehyde 3-phosphate = dihydroxyacetone phosphate [RHEA:18585]

Sub-pathway: pyruvate from D-glyceraldehyde 3-phosphate
Step 1 of 5: glyceraldehyde-3-phosphate dehydrogenase (NAD(P)(+)) (phosphorylating) (EC 1.2.1.59). Genes: BP00DRAFT_419669 (A0A2V5J0A8)
  D-glyceraldehyde 3-phosphate + phosphate + NADP(+) = (2R)-3-phospho-glyceroyl phosphate + NADPH + H(+) [RHEA:10296]
Step 1 of 5: glyceraldehyde-3-phosphate dehydrogenase (phosphorylating) (EC 1.2.1.12); glyceraldehyde-3-phosphate dehydrogenase (NAD(P)(+)) (phosphorylating) (EC 1.2.1.59). Genes: BP00DRAFT_450458 (A0A2V5IT94)
  D-glyceraldehyde 3-phosphate + phosphate + NAD(+) = (2R)-3-phospho-glyceroyl phosphate + NADH + H(+) [RHEA:10300]
Step 3 of 5: phosphoglycerate mutase (2,3-diphosphoglycerate-dependent) (EC 5.4.2.11); phosphoglycerate mutase (2,3-diphosphoglycerate-independent) (EC 5.4.2.12). Genes: BP00DRAFT_226614 (A0A2V5I3R7)
  (2R)-2-phosphoglycerate = (2R)-3-phosphoglycerate [RHEA:15901]
Step 4 of 5: phosphopyruvate hydratase (EC 4.2.1.11). Genes: BP00DRAFT_420397 (A0A2V5HM88)
  (2R)-2-phosphoglycerate = phosphoenolpyruvate + H2O [RHEA:10164]
Step 5 of 5: pyruvate kinase (EC 2.7.1.40). Genes: BP00DRAFT_350616 (A0A2V5I3T1)
  pyruvate + ATP = phosphoenolpyruvate + ADP + H(+) [RHEA:18157]

Not placed at a step:
Other members. Genes: BP00DRAFT_246050 (A0A2V5HXF1), BP00DRAFT_399328 (A0A2V5I4V5), BP00DRAFT_49231 (A0A2V5J0W3)

Pathway: glycolysis (carbohydrate degradation) in Aspergillus indologenus CBS 114.80.
